One subsystem of EMBL GEMs Paracoccus seriniphilus DSM 14827, a genome-scale metabolic model of Paracoccus seriniphilus DSM 14827: 19 reactions and 27 genes.
The model file names no subsystems; reactions are grouped by the subsystem or pathway that their identifiers have in BiGG, VMH, KEGG or MetaCyc, so a group may be only a fragment of its pathway.

- D-Erythrose 4-phosphate + H2O + Phosphoenolpyruvate => 2-Dehydro-3-deoxy-D-arabino-heptonate 7-phosphate + Phosphate in the cytosol. 3-deoxy-D-arabino-heptulosonate 7-phosphate synthetase (EC 2.5.1.54), encoded by WP_089342907.1.
- 2-Dehydro-3-deoxy-D-arabino-heptonate 7-phosphate => 3-Dehydroquinate + Phosphate in the cytosol. 3-dehydroquinate synthase (EC 4.2.3.4), encoded by WP_089344708.1.
- 3-Dehydroquinate => 3-Dehydroshikimate + H2O in the cytosol. 3-dehydroquinate dehydratase, irreversible (EC 4.2.1.10), encoded by WP_089344028.1 or WP_089345592.1.
- 3-Dehydroshikimate + H+ + NADPH <=> NADP+ + Shikimate in the cytosol. Shikimate dehydrogenase (EC 1.1.1.282), encoded by WP_089344816.1.
- ATP + Shikimate => ADP + H+ + Shikimate 5-phosphate in the cytosol. Shikimate kinase (EC 2.7.1.71), encoded by WP_089344707.1.
- Phosphoenolpyruvate + Shikimate 5-phosphate <=> 5-O-(1-Carboxyvinyl)-3-phosphoshikimate + Phosphate in the cytosol. 3-phosphoshikimate 1-carboxyvinyltransferase (EC 2.5.1.19), encoded by WP_089344693.1.
- 5-O-(1-Carboxyvinyl)-3-phosphoshikimate => Chorismate + Phosphate in the cytosol. Chorismate synthase (EC 4.2.3.5), encoded by WP_089342431.1.
- Chorismate + L-Glutamine => Anthranilate + L-Glutamate + H+ + Pyruvate in the cytosol. Anthranilate synthase (EC 4.1.3.27), encoded by WP_089343022.1 and WP_089343025.1.
- Anthranilate + 5-Phospho-alpha-D-ribose 1-diphosphate => Diphosphate + N-(5-Phospho-D-ribosyl)anthranilate in the cytosol. Anthranilate phosphoribosyltransferase (EC 2.4.2.18), encoded by WP_089343026.1.
- N-(5-Phospho-D-ribosyl)anthranilate => 1-(2-Carboxyphenylamino)-1-deoxy-D-ribulose 5-phosphate in the cytosol. Phosphoribosylanthranilate isomerase (irreversible) (EC 5.3.1.24), encoded by WP_089343207.1.
- 1-(2-Carboxyphenylamino)-1-deoxy-D-ribulose 5-phosphate + H+ => C'-(3-Indolyl)-glycerol 3-phosphate + CO2 + H2O in the cytosol. Indole-3-glycerol-phosphate synthase (EC 4.1.1.48), encoded by WP_089343028.1.
- C'-(3-Indolyl)-glycerol 3-phosphate + L-Serine => Glyceraldehyde 3-phosphate + H2O + L-Tryptophan in the cytosol. Tryptophan synthase (indoleglycerol phosphate) (EC 4.2.1.20), encoded by WP_089343206.1 and WP_089344742.1.
- C'-(3-Indolyl)-glycerol 3-phosphate => Glyceraldehyde 3-phosphate + Indole in the cytosol. Tryptophan synthase (indoleglycerol phosphate) (EC 4.2.1.20), encoded by WP_089344742.1.
- Indole + L-Serine => H2O + L-Tryptophan in the cytosol. Tryptophan synthase (indole) (EC 4.2.1.20), encoded by WP_089343206.1.
- 2-Oxoglutarate + L-Phenylalanine <=> L-Glutamate + Phenylpyruvate in the cytosol. Phenylalanine transaminase (EC 2.6.1.9), encoded by WP_089342616.1 or WP_089342795.1 or WP_089342851.1 or WP_089343023.1 or WP_089343786.1 or WP_089344287.1 or WP_089344299.1 or WP_089344655.1.
- 2-Oxoglutarate + L-Tyrosine <=> 3-(4-Hydroxyphenyl)pyruvate + L-Glutamate in the cytosol. Tyrosine transaminase (EC 2.6.1.1, 2.6.1.5, 2.6.1.57), encoded by WP_089342616.1 or WP_089342795.1 or WP_089343023.1 or WP_089343786.1 or WP_089344287.1 or WP_089344299.1 or WP_089344655.1.
- Chorismate => Prephenate in the cytosol. Chorismate mutase (EC 5.4.99.5), encoded by WP_089345906.1.
- NAD+ + Prephenate => 3-(4-Hydroxyphenyl)pyruvate + CO2 + NADH in the cytosol. Prephenate dehydrogenase (EC 1.3.1.12), encoded by WP_089344693.1 or WP_089344910.1 or WP_089345400.1 or WP_089345906.1.
- H+ + Prephenate => CO2 + H2O + Phenylpyruvate in the cytosol. Prephenate dehydratase (EC 4.2.1.91), encoded by WP_089345785.1.

Genes: WP_089343026.1, WP_089343022.1, WP_089343025.1, WP_089345906.1, WP_089342431.1, WP_089342907.1, WP_089344708.1, WP_089344028.1, WP_089345592.1, WP_089343028.1, WP_089342616.1, WP_089342795.1, WP_089342851.1, WP_089343023.1, WP_089343786.1, WP_089344287.1, WP_089344299.1, WP_089344655.1, WP_089344693.1, WP_089344910.1, WP_089345400.1, WP_089345785.1, WP_089343207.1, WP_089344816.1, WP_089344707.1, WP_089343206.1, WP_089344742.1

Subsystem: Tyrosine, Tryptophan, and Phenylalanine Metabolism